S-adenosylmethioninamine biosynthesis in Dracunculus medinensis

Class: Amine and polyamine biosynthesis. Proteins placed by automatic annotation (unreviewed entries).

Sub-pathway: S-adenosylmethioninamine from S-adenosyl-L-methionine
Step 1 of 1: adenosylmethionine decarboxylase (EC 4.1.1.50). Genes: DME_LOCUS17 (A0A0N4U743)
  S-adenosyl-L-methionine + H(+) = S-adenosyl 3-(methylsulfanyl)propylamine + CO2 [RHEA:15981]
